Pathway: Flagellar assembly - Thalassotalea fonticola
KEGG pathway tft02040
Organism: Thalassotalea fonticola (Prokaryotes > Bacteria > other Gammaproteobacteria > Thalassotalea)
The steps and any description are KEGG's general ones. This genome's genes are matched to them by orthology.
Only part of this genome's gene assignments is listed here.
Class: Cellular Processes > Cell motility

[Genes]
rpoD (RI844_09280): RNA polymerase primary sigma factor [K03086]
